One subsystem of EMBL GEMs Deinococcus puniceus DY1, a genome-scale metabolic model of Deinococcus puniceus DY1: 20 reactions and 23 genes.
The model file names no subsystems; reactions are grouped by the subsystem or pathway that their identifiers have in BiGG, VMH, KEGG or MetaCyc, so a group may be only a fragment of its pathway.

reaction | equation | compartment | EC | gene rule | PMID
3-deoxy-D-arabino-heptulosonate 7-phosphate synthetase | D-Erythrose 4-phosphate + H2O + Phosphoenolpyruvate -> 2-Dehydro-3-deoxy-D-arabino-heptonate 7-phosphate + Phosphate | cytosol | 2.5.1.54 | WP_064015091.1 or WP_064015496.1 | -
3-dehydroquinate synthase | 2-Dehydro-3-deoxy-D-arabino-heptonate 7-phosphate -> 3-Dehydroquinate + Phosphate | cytosol | 4.2.3.4 | WP_064013980.1 | -
3-dehydroquinate dehydratase, irreversible | 3-Dehydroquinate -> 3-Dehydroshikimate + H2O | cytosol | 4.2.1.10 | WP_019011128.1 or WP_064013529.1 | -
Shikimate dehydrogenase | 3-Dehydroshikimate + H+ + NADPH <-> NADP+ + Shikimate | cytosol | 1.1.1.282 | WP_064015055.1 or WP_082869698.1 | -
Shikimate kinase | ATP + Shikimate -> ADP + H+ + Shikimate 5-phosphate | cytosol | 2.7.1.71 | WP_064013981.1 | -
3-phosphoshikimate 1-carboxyvinyltransferase | Phosphoenolpyruvate + Shikimate 5-phosphate <-> 5-O-(1-Carboxyvinyl)-3-phosphoshikimate + Phosphate | cytosol | 2.5.1.19 | WP_064014847.1 | -
Chorismate synthase | 5-O-(1-Carboxyvinyl)-3-phosphoshikimate -> Chorismate + Phosphate | cytosol | 4.2.3.5 | WP_064013982.1 | -
Anthranilate synthase | Chorismate + L-Glutamine -> Anthranilate + L-Glutamate + H+ + Pyruvate | cytosol | 4.1.3.27 | WP_064014032.1 and WP_064015810.1 | -
Anthranilate phosphoribosyltransferase | Anthranilate + 5-Phospho-alpha-D-ribose 1-diphosphate -> Diphosphate + N-(5-Phospho-D-ribosyl)anthranilate | cytosol | 2.4.2.18 | WP_064014031.1 | -
Phosphoribosylanthranilate isomerase (irreversible) | N-(5-Phospho-D-ribosyl)anthranilate -> 1-(2-Carboxyphenylamino)-1-deoxy-D-ribulose 5-phosphate | cytosol | 5.3.1.24 | WP_064013602.1 | -
Indole-3-glycerol-phosphate synthase | 1-(2-Carboxyphenylamino)-1-deoxy-D-ribulose 5-phosphate + H+ -> C'-(3-Indolyl)-glycerol 3-phosphate + CO2 + H2O | cytosol | 4.1.1.48 | WP_064014951.1 | -
Tryptophan synthase (indoleglycerol phosphate) | C'-(3-Indolyl)-glycerol 3-phosphate + L-Serine -> Glyceraldehyde 3-phosphate + H2O + L-Tryptophan | cytosol | 4.2.1.20 | WP_064014810.1 or (WP_064014809.1 and WP_064014810.1) | -
Tryptophan synthase (indoleglycerol phosphate) | C'-(3-Indolyl)-glycerol 3-phosphate -> Glyceraldehyde 3-phosphate + Indole | cytosol | 4.2.1.20 | WP_064014809.1 or (WP_064014809.1 and WP_064014810.1) | -
Tryptophan synthase (indole) | Indole + L-Serine -> H2O + L-Tryptophan | cytosol | 4.2.1.20 | WP_064014810.1 or (WP_064014809.1 and WP_064014810.1) | -
Phenylalanine transaminase | 2-Oxoglutarate + L-Phenylalanine <-> L-Glutamate + Phenylpyruvate | cytosol | 2.6.1.9 | WP_064013749.1 or WP_064014600.1 or WP_064015381.1 or WP_064015970.1 | -
Tyrosine transaminase | 2-Oxoglutarate + L-Tyrosine <-> 3-(4-Hydroxyphenyl)pyruvate + L-Glutamate | cytosol | 2.6.1.1, 2.6.1.5, 2.6.1.57 | WP_064014600.1 or WP_064015381.1 or WP_064015970.1 | -
Chorismate mutase | Chorismate -> Prephenate | cytosol | 5.4.99.5 | WP_064015091.1 | -
Prephenate dehydrogenase | NAD+ + Prephenate -> 3-(4-Hydroxyphenyl)pyruvate + CO2 + NADH | cytosol | 1.3.1.12 | WP_064015002.1 | -
Prephenate dehydratase | H+ + Prephenate -> CO2 + H2O + Phenylpyruvate | cytosol | 4.2.1.91 | WP_064014523.1 | -
Indolepyruvate ferredoxin oxidoreductase | CoA + Indolepyruvate + Ferredoxin (oxidized form 4:2) <-> CO2 + H+ + Ferredoxin (reduced form 4:2) + S-2-(indol-3-yl)acetyl-CoA | cytosol | - | - | -

Subsystem: Tyrosine, Tryptophan, and Phenylalanine Metabolism